Organism: Neomesorhizobium albiziae. Proteins placed by automatic annotation (unreviewed entries).

Sub-pathway: dimethylallyl diphosphate from (2E)-4-hydroxy-3-methylbutenyl diphosphate
Step 1 of 1: 4-hydroxy-3-methylbut-2-enyl diphosphate reductase (EC 1.17.7.4). Genes: ispH (SAMN04488498_12047, A0A1I4DZ70)
  dimethylallyl diphosphate + 2 oxidized [2Fe-2S]-[ferredoxin] + H2O = (2E)-4-hydroxy-3-methylbut-2-enyl diphosphate + 2 reduced [2Fe-2S]-[ferredoxin] + 2 H(+) [RHEA:24825]
  isopentenyl diphosphate + 2 oxidized [2Fe-2S]-[ferredoxin] + H2O = (2E)-4-hydroxy-3-methylbut-2-enyl diphosphate + 2 reduced [2Fe-2S]-[ferredoxin] + 2 H(+) [RHEA:24488]

Pathway: dimethylallyl diphosphate biosynthesis (isoprenoid biosynthesis) in Neomesorhizobium albiziae.
